A KEGG organism pathway
Organism: Terrisporobacter vanillatitrophus (Prokaryotes > Bacteria > Clostridia > Terrisporobacter)
Projected from a reference pathway through KEGG orthologs, so not all of it need apply to this organism.
Only part of this genome's gene assignments is listed here.

[Reactions]
L-Tyrosine <=> 3-(4-Hydroxyphenyl)pyruvate. L-Tyrosine + 2-Oxoglutarate <=> 3-(4-Hydroxyphenyl)pyruvate + L-Glutamate (R00734, EC 2.6.1.1, 2.6.1.9). Catalysed by histidinol-phosphate aminotransferase: hisC_1 (TVTCOM_19010); aspartate aminotransferase: dapX_1 (TVTCOM_22970).
Prephenate => 3-(4-Hydroxyphenyl)pyruvate. Prephenate + NAD+ <=> 3-(4-Hydroxyphenyl)pyruvate + CO2 + NADH + H+ (R01728, EC 1.3.1.12). Catalysed by prephenate dehydrogenase: tyrC (TVTCOM_17170).

This pathway is Novobiocin biosynthesis - Terrisporobacter vanillatitrophus.
KEGG pathway tvt00401
Class: Metabolism > Biosynthesis of other secondary metabolites
